# Biosynthesis of unsaturated fatty acids - Sphingobacterium sp. DR205
KEGG pathway spdr01040
Organism: Sphingobacterium sp. DR205 (Prokaryotes > Bacteria > Bacteroidota > Sphingobacterium)
The steps and any description are KEGG's general ones. This genome's genes are matched to them by orthology.
Class: Metabolism > Lipid metabolism

[Reactions]
  Octadecanoyl-[acyl-carrier protein] => Oleoyl-[acyl-carrier protein]. Octadecanoyl-[acyl-carrier protein] + 2 Reduced ferredoxin + Oxygen + 2 H+ <=> Oleoyl-[acyl-carrier protein] + 2 Oxidized ferredoxin + 2 H2O (R03370, EC 1.14.19.2). Catalysed by acyl-[acyl-carrier protein] desaturase: G6053_05440.
